Organism: Helicobacter brantae. Proteins placed by automatic annotation (unreviewed entries).

Sub-pathway: FAD from FMN
Step 1 of 1: FAD synthase (EC 2.7.7.2); riboflavin kinase (EC 2.7.1.26). Genes: CQA58_03805 (A0A3D8J2C4)
  FMN + ATP + H(+) = FAD + diphosphate [RHEA:17237]
  riboflavin + ATP = FMN + ADP + H(+) [RHEA:14357]

Pathway: FAD biosynthesis (cofactor biosynthesis) in Helicobacter brantae.
